MapMan bin: Secondary metabolism > terpenoids > methylerythritol phosphate (MEP) pathway > 1-deoxy-d-xylulose 5-phosphate import
Species: Elaeis guineensis
Database: MapMan bin assignment (PLAZA 5.0)
Identifier: 9.1.2.1
Parent bin: Secondary metabolism > terpenoids > methylerythritol phosphate (MEP) pathway
Child terms with annotated genes: Secondary metabolism > terpenoids > methylerythritol phosphate (MEP) pathway > 1-deoxy-d-xylulose 5-phosphate import > D-xylulose kinase (2); Secondary metabolism > terpenoids > methylerythritol phosphate (MEP) pathway > 1-deoxy-d-xylulose 5-phosphate import > D-xylulose 5-phosphate transporter (2)

Secondary metabolism > terpenoids > methylerythritol phosphate (MEP) pathway > 1-deoxy-d-xylulose 5-phosphate import > D-xylulose kinase (2):
p5.00_sc00029_p0049, p5.00_sc00025_p0004

Secondary metabolism > terpenoids > methylerythritol phosphate (MEP) pathway > 1-deoxy-d-xylulose 5-phosphate import > D-xylulose 5-phosphate transporter (2):
- p5.00_sc00093_p0014
- p5.00_sc00147_p0020
